Pectin degradation in Mucilaginibacter terrenus

Class: Glycan metabolism. Proteins placed by automatic annotation (unreviewed entries).

Sub-pathway: 2-dehydro-3-deoxy-D-gluconate from pectin
Step 4 of 5: 5-dehydro-4-deoxy-D-glucuronate isomerase (EC 5.3.1.17). Genes: kduI (DYU05_18900, A0A3E2NK26)
  5-dehydro-4-deoxy-D-glucuronate = 3-deoxy-D-glycero-2,5-hexodiulosonate [RHEA:23896]
